Pathway: Integrated stress response (ISR) signaling pathway - Thermoanaerobacter mathranii
KEGG pathway tmt04156
Organism: Thermoanaerobacter mathranii (Prokaryotes > Bacteria > Clostridia > Thermoanaerobacter)
Derived from the reference map by orthology, which does not show that the pathway is active here.
Class: Cellular Processes > Cell growth and death

## Genes
* Tmath_R0054: tRNA-Met [K14230]
* Tmath_R0063: tRNA-Met [K14230]
* Tmath_R0073: tRNA-Met [K14230]
* Tmath_R0074: tRNA-Met [K14230]
* Tmath_0936: chaperone protein DnaK [K04043]
* Tmath_0625: chaperonin GroEL [K04077; EC 5.6.1.7]
